Organism: Pinus taeda

Inferred computationally, by protein orthology, from the curated rice pathway; names of forms and residue numbers follow that pathway's proteins.

Steps:

Step 1: 3-phosphoshikimate 1-carboxyvinyltransferase
Reaction: IPPP + FAPP => geranylgeranyl diphosphate + PPi
Takes place in: plastid stroma
Catalysed by: 3-phosphoshikimate 1-carboxyvinyltransferase, geranylgeranyl diphosphate synthase activity (EC 2.5.1.29)
Where:
  IPPP = isopentenyl diphosphate(3-)
  FAPP = 2-trans,6-trans-farnesyl diphosphate(3-)
  geranylgeranyl diphosphate = 2-trans,6-trans,10-trans-geranylgeranyl diphosphate
  3-phosphoshikimate 1-carboxyvinyltransferase = any of PITA_000033896-RA, PITA_000008882-RA

Genes (2): PITA_000008882-RA, PITA_000033896-RA

These steps make up the pathway: Geranylgeranyldiphosphate biosynthesis II (plastidic)
Plant Reactome R-PTA-1119545; GO: geranylgeranyl diphosphate biosynthetic process (GO:0033386)

Part of: Secondary metabolism